2725493.3 (emmamglass/ProbioticsAndWomensHealth): genome-scale metabolic model of Brevundimonas huaxiensis
File 2725493.3.sbml in the GitHub repository emmamglass/ProbioticsAndWomensHealth.

The model has 1314 reactions, 1446 metabolites and 996 genes. Metabolites by compartment: cytosol 1401, extracellular 45.
The model file names no subsystems; reactions are grouped by the subsystem or pathway that their identifiers have in BiGG, VMH, KEGG or MetaCyc, so a group may be only a fragment of its pathway.

Subsystems (reactions, genes):
- Reactions with no subsystem: 119, 177
- Purine metabolism: 72, 94
- Pyrimidine metabolism: 57, 42
- Exchange and demand reactions: 46, 0
- Fatty acid biosynthesis: 43, 27
- Transport: 38, 0
- Arginine and proline metabolism: 32, 34
- Glycine, serine and threonine metabolism: 31, 38
- Porphyrin and chlorophyll metabolism: 28, 28
- Cysteine and methionine metabolism: 26, 29
- Glycolysis / Gluconeogenesis: 24, 37
- Ubiquinone and other terpenoid-quinone biosynthesis: 23, 27
- Fatty acid elongation: 22, 12
- Valine, leucine and isoleucine degradation: 21, 36
- Metabolism of xenobiotics by cytochrome P450: 21, 17
- Alanine, aspartate and glutamate metabolism: 21, 30
- Phenylalanine metabolism: 19, 27
- Tryptophan metabolism: 19, 21
- Glycerophospholipid metabolism: 19, 15
- Pentose phosphate pathway: 18, 22
- Phenylalanine, tyrosine and tryptophan biosynthesis: 18, 20
- Histidine metabolism: 18, 25
- Folate biosynthesis: 17, 15
- Valine, leucine and isoleucine biosynthesis: 17, 10
- Terpenoid backbone biosynthesis: 16, 12
- Fructose and mannose metabolism: 16, 20
- Tyrosine metabolism: 16, 14
- Lipopolysaccharide biosynthesis: 15, 19
- Nicotinate and nicotinamide metabolism: 15, 21
- Glutathione metabolism: 14, 18
- One carbon pool by folate: 14, 13
- Biosynthesis of unsaturated fatty acids: 13, 15
- Pantothenate and CoA biosynthesis: 13, 13
- Pyruvate metabolism: 12, 18
- Amino sugar and nucleotide sugar metabolism: 12, 15
- Lysine biosynthesis: 12, 17
- Citrate cycle (TCA cycle): 12, 18
- Vitamin B6 metabolism: 11, 9
- Chlorocyclohexane and chlorobenzene degradation: 10, 8
- Glyoxylate and dicarboxylate metabolism: 10, 22
- Fatty Acid Degradation: 10, 27
- Riboflavin metabolism: 10, 11
- Selenocompound metabolism: 9, 25
- Pentose and glucuronate interconversions: 9, 10
- Limonene and pinene degradation: 9, 12
- Peptidoglycan biosynthesis: 8, 10
- Nitrogen metabolism: 8, 11
- Glycerolipid metabolism: 8, 12
- Thiamine metabolism: 8, 11
- Starch and sucrose metabolism: 8, 18
- Streptomycin biosynthesis: 8, 12
- Steroid hormone biosynthesis: 8, 2
- Chloroalkane and chloroalkene degradation: 8, 13
- Arachidonic acid metabolism: 8, 4
- Drug metabolism - cytochrome P450: 7, 17
- Fluorobenzoate degradation: 7, 6
- beta-Alanine metabolism: 7, 17
- Aminobenzoate degradation: 7, 7
- Drug metabolism - other enzymes: 7, 8
- Carotenoid biosynthesis: 7, 3
- Methane metabolism: 7, 8
- Xylene degradation: 7, 2
- Sulfur metabolism: 6, 6
- Glucosinolate biosynthesis: 6, 1
- Primary bile acid biosynthesis: 5, 2
- Steroid biosynthesis: 5, 3
- Inositol phosphate metabolism: 5, 7
- Benzoate degradation: 5, 6
- Cyanoamino acid metabolism: 5, 9
- Biotin metabolism: 5, 6
- Sphingolipid metabolism: 4, 5
- Monoterpenoid biosynthesis: 4, 1
- D-Glutamine and D-glutamate metabolism: 4, 6
- Geraniol degradation: 4, 5
- Toluene degradation: 3, 6
- Synthesis and degradation of ketone bodies: 3, 4
- fatty acid beta-oxidation II (peroxisome): 3, 9
- D-Alanine metabolism: 3, 4
- Phenylpropanoid biosynthesis: 3, 7
- Steroid degradation: 3, 2
- Retinol metabolism: 3, 7
- Galactose metabolism: 3, 7
- Ether lipid metabolism: 3, 5
- C5-Branched dibasic acid metabolism: 3, 4
- Nitrotoluene degradation: 3, 1
- Lysine degradation: 2, 3
- Ascorbate and aldarate metabolism: 2, 5
- molybdenum cofactor biosynthesis: 2, 4
- Aminoacyl-tRNA biosynthesis: 2, 3
- Naphthalene degradation: 2, 6
- Butirosin and neomycin biosynthesis: 2, 3
- Styrene degradation: 2, 3
- Butanoate metabolism: 2, 2
- Biosynthesis of ansamycins: 2, 3
- Carbon fixation in photosynthetic organisms: 2, 2
- Bisphenol degradation: 2, 2
- D-Arginine and D-ornithine metabolism: 2, 1
- Phosphonate and phosphinate metabolism: 2, 2
- Novobiocin biosynthesis: 2, 1
- Caprolactam degradation: 2, 5
- Propanoate metabolism: 2, 2
- pyoverdine I biosynthesis: 2, 0
- capsaicin biosynthesis: 2, 0
- Lipoic acid metabolism: 1, 2
- pyruvate fermentation to acetate and lactate I: 1, 7
- superpathway of cytosolic glycolysis (plants), pyruvate dehydrogenase and TCA cycle: 1, 6
- Taurine and hypotaurine metabolism: 1, 2
- enterobacterial common antigen biosynthesis: 1, 1
- N-Glycan biosynthesis: 1, 2
- cyanate degradation: 1, 3
- superpathway of (Kdo)2-lipid A biosynthesis: 1, 2
- Glycosphingolipid biosynthesis - ganglio series: 1, 1
- 4-hydroxyphenylacetate degradation: 1, 1
- glycerol degradation V: 1, 1
- Kdo transfer to lipid IVA III (Chlamydia): 1, 4
- Sesquiterpenoid and triterpenoid biosynthesis: 1, 1
- superpathway of seleno-compound metabolism: 1, 3
- acetyl-CoA fermentation to butanoate II: 1, 1
- sulfide oxidation III (persulfide dioxygenase): 1, 1
- unsaturated, even numbered fatty acid beta-oxidation: 1, 3
- beta-alanine biosynthesis II: 1, 2
- lactose degradation II: 1, 2
- Biosynthesis of siderophore group nonribosomal peptides: 1, 1
- Carbon fixation pathways in prokaryotes: 1, 1
- S-methyl-5'-thioadenosine degradation III: 1, 1
- Penicillin and cephalosporin biosynthesis: 1, 1
- mevalonate pathway II (archaea): 1, 0
- poly(ribitol phosphate) wall teichoic acid biosynthesis I (B. subtilis): 1, 0
- iron reduction and absorption: 1, 0
- L-lysine biosynthesis I: 1, 0
- nitrate reduction I (denitrification): 1, 0
- rubber biosynthesis: 1, 0
- L-leucine degradation I: 1, 0
- assimilatory sulfate reduction II: 1, 0
- nitrite-dependent anaerobic methane oxidation: 1, 0

Biomass reaction Biomass Reaction: 0.4 Protein biosynthesis + 0.15 RNA transcription + 0.05 DNA replication + 0.05 Lipid + 0.2 Cell Wall polymer + 0.2 Cofactor Pool + 20 H2O + 20 ATP => Biomass + 20 ADP + 20 Phosphate